MapMan bin: External stimuli response > pathogen > pattern-triggered immunity (PTI) network > bacterial elicitor response > FLS2-BAK1 flagellin receptor complex
Species: Zea mays
Database: MapMan bin assignment (PLAZA 5.0)
Identifier: 26.9.1.1.1
Parent bin: External stimuli response > pathogen > pattern-triggered immunity (PTI) network > bacterial elicitor response
Child terms with annotated genes: External stimuli response > pathogen > pattern-triggered immunity (PTI) network > bacterial elicitor response > FLS2-BAK1 flagellin receptor complex > flagellin receptor protein kinase component (FLS2) (1); External stimuli response > pathogen > pattern-triggered immunity (PTI) network > bacterial elicitor response > FLS2-BAK1 flagellin receptor complex > co-receptor kinase component (BAK1) (5); External stimuli response > pathogen > pattern-triggered immunity (PTI) network > bacterial elicitor response > FLS2-BAK1 flagellin receptor complex > dynamically associated protein kinase (BIK1) (2)

External stimuli response > pathogen > pattern-triggered immunity (PTI) network > bacterial elicitor response > FLS2-BAK1 flagellin receptor complex > flagellin receptor protein kinase component (FLS2) (1):
LOC103645931

External stimuli response > pathogen > pattern-triggered immunity (PTI) network > bacterial elicitor response > FLS2-BAK1 flagellin receptor complex > co-receptor kinase component (BAK1) (5):
LOC100382052, LOC103641205, LOC542015, LOC542016, LOC542670

External stimuli response > pathogen > pattern-triggered immunity (PTI) network > bacterial elicitor response > FLS2-BAK1 flagellin receptor complex > dynamically associated protein kinase (BIK1) (2):
- LOC100279389 (uncharacterized LOC100279389)
- LOC100274061 (putative protein kinase superfamily protein)
